Thiamine diphosphate biosynthesis in Zoogloea oleivorans

Class: Cofactor biosynthesis. Proteins placed by automatic annotation (unreviewed entries).

Sub-pathway: thiamine phosphate from 4-amino-2-methyl-5-diphosphomethylpyrimidine and 4-methyl-5-(2-phosphoethyl)-thiazole
Step 1 of 1: thiamine phosphate synthase (EC 2.5.1.3). Genes: thiE (ETQ85_13385, A0A6C2CPA4)
  4-methyl-5-(2-phosphooxyethyl)-thiazole + 4-amino-2-methyl-5-(diphosphooxymethyl)pyrimidine + H(+) = thiamine phosphate + diphosphate [RHEA:22328]
  2-[(2R,5Z)-2-carboxy-4-methylthiazol-5(2H)-ylidene]ethyl phosphate + 4-amino-2-methyl-5-(diphosphooxymethyl)pyrimidine + 2 H(+) = thiamine phosphate + CO2 + diphosphate [RHEA:47844]
  2-(2-carboxy-4-methylthiazol-5-yl)ethyl phosphate + 4-amino-2-methyl-5-(diphosphooxymethyl)pyrimidine + 2 H(+) = thiamine phosphate + CO2 + diphosphate [RHEA:47848]

Sub-pathway: thiamine diphosphate from thiamine phosphate
Step 1 of 1: thiamine-phosphate kinase (EC 2.7.4.16). Genes: thiL (ETQ85_05235, A0A6C2D4L2)
  thiamine phosphate + ATP = thiamine diphosphate + ADP [RHEA:15913]

Not placed at a step:
Member: thiazole synthase (EC 2.8.1.10). Genes: thiG (ETQ85_23445, A0A6C2CF70), thiG (ETQ85_02515, A0A6C2D4V1)
  [ThiS sulfur-carrier protein]-C-terminal-Gly-aminoethanethioate + 2-iminoacetate + 1-deoxy-D-xylulose 5-phosphate = [ThiS sulfur-carrier protein]-C-terminal Gly-Gly + 2-[(2R,5Z)-2-carboxy-4-methylthiazol-5(2H)-ylidene]ethyl phosphate + 2 H2O + H(+) [RHEA:26297]
Other members. Genes: thiD (ETQ85_13380, A0A6C2CQX2)
